# Sulfur relay system - Kluyvera sp. CRP
KEGG pathway klu04122
Organism: Kluyvera sp. CRP (Prokaryotes > Bacteria > Enterobacteria > Kluyvera)
Derived from the reference map by orthology, which does not show that the pathway is active here.
Class: Genetic Information Processing > Folding, sorting and degradation

Ubiquitin and ubiquitin-like proteins (Ubls) are signalling messengers that control many cellular functions, such as cell proliferation, apoptosis, and DNA repair. It is suggested that Ub-protein modification evolved from prokaryotic sulfurtransfer systems. Molybdenum cofactor (Moco) and thiamin are sulfur-containing cofactors whose biosynthesis includes a key sulfur transfer step that uses unique sulfur carrier proteins, MoaD and ThiS. Ubiquitin, MoaD, and ThiS are all structurally related proteins whose C-termini are activated through adenylation by homologous E1-like enzymes. s2T biosynthesis may share similar chemistry with Moco and thiamin synthesis. In Saccharomyces cerevisiae, Urm1 and Uba4 function as part of a ubl protein conjugation system, though they have sequence homology to bacterial sulfur-transfer enzymes and the ability to function in sulfur transfer.

Interactions and regulation (reference wiring, genes placed by orthology):
iscS activates sseA.
iscS activates tusA.
tusA activates tusD.
tusD activates tusC and tusE.
tusE activates mnmA by binding.
moaD binds moeB.
moaD activates moaE.
K7B04_15525 [ynjE] is linked to iscS (relation type not given).
iscS activates moeB.
tusB activates tusC.
iscS activates thiI.
thiI binds thiF.
thiS activates thiF.

Genes:
iscS (K7B04_23310): cysteine desulfurase [K04487; EC 2.8.1.7]
sseA (K7B04_23260): 3-mercaptopyruvate sulfurtransferase [K01011; EC 2.8.1.1, 2.8.1.2]
tusA (K7B04_06755): sulfurtransferase TusA [K04085; EC 2.8.1.-]
tusB (K7B04_07305): sulfurtransferase complex subunit TusB [K07237]
tusC (K7B04_07300): sulfurtransferase complex subunit TusC [K07236]
tusD (K7B04_07295): sulfurtransferase complex subunit TusD [K07235; EC 2.8.1.-]
tusE (K7B04_13725): sulfurtransferase TusE [K11179; EC 2.8.1.-]
mnmA (K7B04_14855): tRNA 2-thiouridine(34) synthase MnmA [K00566; EC 2.8.1.13]
moaE (K7B04_12770): molybdopterin synthase catalytic subunit MoaE [K03635; EC 2.8.1.12]
moaA (K7B04_12750): GTP 3',8-cyclase MoaA [K03639; EC 4.1.99.22]
moaD (K7B04_12765): molybdopterin synthase sulfur carrier subunit [K03636]
K7B04_15525: sulfurtransferase [K21028; EC 2.8.1.11]
moeB (K7B04_12970): molybdopterin-synthase adenylyltransferase MoeB [K21029; EC 2.7.7.80]
moaC (K7B04_12760): cyclic pyranopterin monophosphate synthase MoaC [K03637; EC 4.6.1.17]
mog (K7B04_01475): molybdopterin adenylyltransferase [K03831; EC 2.7.7.75]
moaB (K7B04_12755): molybdenum cofactor biosynthesis protein B [K03638; EC 2.7.7.75]
thiI (K7B04_11125): tRNA 4-thiouridine(8) synthase ThiI [K03151; EC 2.8.1.4]
thiS (K7B04_03630): sulfur carrier protein ThiS [K03154]
thiF (K7B04_03625): thiazole biosynthesis adenylyltransferase ThiF [K03148; EC 2.7.7.73]
